Fatty acids biosynthesis in Alteracholeplasma palmae J233

Genome GCF_000968055.1 (Mycoplasmota); 10 of 15 orthologous groups present.

- AccA, Acetyl-CoA carboxylase alpha subunit (COG0825; EC 6.4.1.2): BN854_RS05555 (WP_030003560.1, 274 aa)
- AccB, Biotin carboxyl carrier protein (COG0511): BN854_RS05570 (WP_030003563.1, 148 aa)
- AccD, Acetyl-CoA carboxylase beta subunit (COG0777; EC 6.4.1.2): BN854_RS05560 (WP_030003561.1, 289 aa)
- FabD, Malonyl CoA-acyl carrier protein transacylase (COG0331; EC 2.3.1.39): BN854_RS05540 (WP_030003557.1, 300 aa)
- FabH, 3-oxoacyl-[acyl-carrier-protein] synthase III (COG0332; EC 2.3.1.41;EC 2.3.1.180): BN854_RS05550 (WP_030003559.1, 309 aa)
- FabG, 3-oxoacyl-[acyl-carrier-protein] reductase (COG1028; EC 1.1.1.100): BN854_RS03070 (WP_026658037.1, 188 aa), BN854_RS03200 (WP_026658147.1, 257 aa), BN854_RS04160 (WP_026659408.1, 239 aa), BN854_RS05535 (WP_030003556.1, 246 aa), BN854_RS08025 (WP_026658044.1, 68 aa)
- FabA, 3-hydroxymyristoyl/3-hydroxydecanoyl-[acyl carrier protein] dehydratase (COG0764; EC 4.2.1.59): BN854_RS05525 (WP_030003554.1, 140 aa)
- FabB, 3-oxoacyl-[acyl-carrier-protein] synthase (COG0304; EC 2.3.1.41): BN854_RS05530 (WP_030003555.1, 415 aa)
- PaaJ, Acetyl-CoA acetyltransferase (COG0183; EC 2.3.1.9): BN854_RS06070 (WP_030003663.1, 386 aa)
- AcpP, Acyl carrier protein (COG0236): BN854_RS02020 (WP_026656862.1, 76 aa), BN854_RS05575 (WP_030003564.1, 74 aa)
Not found in this genome: AccC (COG0439), FabI (COG0623), FadB (COG1250), CaiD (COG1024), CaiA (COG1960)
